Protein homeostasis > ubiquitin-proteasome system > ubiquitin-fold protein deconjugation > RUB deconjugation > COP9 signalosome complex > component CSN4
Vaccinium macrocarpon, MapMan bin assignment (PLAZA 5.0)

Identifier: 19.2.3.3.1.4
Parent bin: Protein homeostasis > ubiquitin-proteasome system > ubiquitin-fold protein deconjugation > RUB deconjugation > COP9 signalosome complex

Genes assigned to this bin (1):
- vmacro21627
